Pentose phosphate pathway in Pseudochelatococcus contaminans

Class: Carbohydrate degradation. Proteins placed by automatic annotation (unreviewed entries).

Sub-pathway: D-ribose 5-phosphate from D-ribulose 5-phosphate (non-oxidative stage)
Step 1 of 1: ribose-5-phosphate isomerase (EC 5.3.1.6). Genes: rpiA (FHS81_000011, A0A7W5Z0W1)
  aldehydo-D-ribose 5-phosphate = D-ribulose 5-phosphate [RHEA:14657]

Sub-pathway: D-glyceraldehyde 3-phosphate and beta-D-fructose 6-phosphate from D-ribose 5-phosphate and D-xylulose 5-phosphate (non-oxidative stage)
Step 2 of 3: transaldolase (EC 2.2.1.2). Genes: tal (FHS81_002059, A0A7W5Z5Q0)
  D-sedoheptulose 7-phosphate + D-glyceraldehyde 3-phosphate = D-erythrose 4-phosphate + beta-D-fructose 6-phosphate [RHEA:17053]
